ZNF768: predicted functional interactions
Reactome functional interaction network. Organism: Homo sapiens.

- ZNF768 has a predicted functional interaction (classifier score) with ABT1 (0.91), KLF16 (0.93), KLF8 (0.94), NFX1 (0.91), VEZF1 (0.89), YBX2 (0.91), YY2 (0.89), ZBTB11 (0.91), ZBTB18 (0.88), ZBTB3 (0.89), ZBTB40 (0.89), ZBTB41 (0.89), ZBTB42 (0.89), ZBTB47 (0.89), ZNF100 (0.91), ZNF14 (0.88), ZNF141 (0.89), ZNF142 (0.89), ZNF174 (0.88), ZNF202 (0.88), ZNF205 (0.90), ZNF248 (0.89), ZNF250 (0.93), ZNF254 (0.89), ZNF275 (0.89), ZNF287 (0.88), ZNF304 (0.89), ZNF358 (0.89), ZNF362 (0.88), ZNF383 (0.88), ZNF397 (0.88), ZNF408 (0.89), ZNF417 (0.93), ZNF418 (0.89), ZNF430 (0.89), ZNF44 (0.89), ZNF441 (0.89), ZNF442 (0.89), ZNF443 (0.89), ZNF467 (0.96), ZNF479 (0.89), ZNF48 (0.93), ZNF486 (0.91), ZNF492 (0.89), ZNF506 (0.89), ZNF517 (0.90), ZNF519 (0.89), ZNF548 (0.89), ZNF549 (0.89), ZNF554 (0.89), ZNF562 (0.89), ZNF563 (0.89), ZNF566 (0.89), ZNF57 (0.89), ZNF574 (0.96), ZNF575 (0.89), ZNF584 (0.89), ZNF594 (0.89), ZNF597 (0.89), ZNF610 (0.89), ZNF626 (0.89), ZNF627 (0.88), ZNF648 (0.96), ZNF660 (0.89), ZNF664 (0.91), ZNF671 (0.88), ZNF676 (0.89), ZNF680 (0.89), ZNF682 (0.91), ZNF689 (0.89), ZNF692 (0.89), ZNF697 (0.89), ZNF700 (0.89), ZNF709 (0.89), ZNF713 (0.89), ZNF714 (0.89), ZNF716 (0.89), ZNF718 (0.89), ZNF730 (0.89), ZNF732 (0.89), ZNF736 (0.89), ZNF737 (0.89), ZNF766 (0.89), ZNF77 (0.89), ZNF771 (0.92), ZNF787 (0.91), ZNF791 (0.89), ZNF799 (0.89), ZNF823 (0.91), ZNF829 (0.89), ZNF835 (0.95), ZNF837 (0.91), ZNF85 (0.88), ZNF875 (0.89), ZNF883 (0.89), ZNF93 (0.88), ZNF98 (0.89), ZSCAN21 (0.88), ZSCAN31 (0.91), ZSCAN4 (0.88).